Phenylalanine metabolism - Sulfurimonas marina
KEGG pathway smax00360
Organism: Sulfurimonas marina (Prokaryotes > Bacteria > Campylobacterota > Sulfurimonas)
Derived from the reference map by orthology, which does not show that the pathway is active here.
Only part of this genome's gene assignments is listed here.
Class: Metabolism > Amino acid metabolism

[Reactions]
  Phenylpyruvate <=> L-Phenylalanine. L-Phenylalanine + 2-Oxoglutarate <=> Phenylpyruvate + L-Glutamate (R00694, EC 2.6.1.1, 2.6.1.9). Catalysed by aspartate aminotransferase: FJR03_06135; histidinol-phosphate aminotransferase: FJR03_02450.
